Organism: Novimethylophilus kurashikiensis. Proteins placed by automatic annotation (unreviewed entries).

Member: thymidylate synthase (EC 2.1.1.45). Genes: thyA (NMK_2646, A0A2R5FAJ0)
  dUMP + (6R)-5,10-methylene-5,6,7,8-tetrahydrofolate = 7,8-dihydrofolate + dTMP [RHEA:12104]

Pathway: dTTP biosynthesis (pyrimidine metabolism) in Novimethylophilus kurashikiensis.
